Organism: Cenchrus purpureus
Source: MapMan bin assignment (PLAZA 5.0)

Genes assigned to this bin (1018):
GWHGAORA018610, GWHGAORA001139, GWHGAORA050197, GWHGAORA001914, GWHGAORA013059, GWHGAORA023394, GWHGAORA044496, GWHGAORA051564, GWHGAORA058594, GWHGAORA026185, GWHGAORA035869, GWHGAORA053393, GWHGAORA021780, GWHGAORA061251, GWHGAORA027882, GWHGAORA001195, GWHGAORA044010, GWHGAORA049690, GWHGAORA035441, GWHGAORA044023, GWHGAORA050240, GWHGAORA023080, GWHGAORA028297, GWHGAORA047172, GWHGAORA000711,
GWHGAORA051927, GWHGAORA059689, GWHGAORA004977, GWHGAORA035237, GWHGAORA047752, GWHGAORA052826, GWHGAORA027612, GWHGAORA035383, GWHGAORA035859, GWHGAORA018592, GWHGAORA001622, GWHGAORA056053, GWHGAORA018390, GWHGAORA053154, GWHGAORA035820, GWHGAORA058615, GWHGAORA010135, GWHGAORA013964, GWHGAORA052748, GWHGAORA029846, GWHGAORA051441, GWHGAORA014350, GWHGAORA034977, GWHGAORA017139, GWHGAORA006907,
GWHGAORA002252, GWHGAORA056051, GWHGAORA027685, GWHGAORA057123, GWHGAORA002404, GWHGAORA039310, GWHGAORA058643, GWHGAORA064241, GWHGAORA034270, GWHGAORA008010, GWHGAORA040279, GWHGAORA013963, GWHGAORA049697, GWHGAORA000725, GWHGAORA034298, GWHGAORA056304, GWHGAORA001619, GWHGAORA001312, GWHGAORA057125, GWHGAORA056109, GWHGAORA052991, GWHGAORA008241, GWHGAORA013965, GWHGAORA029349, GWHGAORA024712,
GWHGAORA006935, GWHGAORA027920, GWHGAORA035907, GWHGAORA024790, GWHGAORA028065, GWHGAORA008968, GWHGAORA013659, GWHGAORA056055, GWHGAORA009097, GWHGAORA011640, GWHGAORA011641, GWHGAORA029506, GWHGAORA047755, GWHGAORA062211, GWHGAORA013152, GWHGAORA027667, GWHGAORA016430, GWHGAORA013091, GWHGAORA056084, GWHGAORA049892, GWHGAORA006189, GWHGAORA017161, GWHGAORA018800, GWHGAORA026206, GWHGAORA029614,
GWHGAORA034260, GWHGAORA013080, GWHGAORA033896, GWHGAORA064045, GWHGAORA052825, GWHGAORA023342, GWHGAORA006182, GWHGAORA062741, GWHGAORA020489, GWHGAORA028044, GWHGAORA009490, GWHGAORA035050, GWHGAORA035900, GWHGAORA056111, GWHGAORA055797, GWHGAORA035442, GWHGAORA054105, GWHGAORA063573, GWHGAORA030094, GWHGAORA056052, GWHGAORA057374, GWHGAORA058647, GWHGAORA018614, GWHGAORA015820, GWHGAORA050242,
GWHGAORA008337, GWHGAORA043597, GWHGAORA026778, GWHGAORA017135, GWHGAORA008695, GWHGAORA017584, GWHGAORA018684, GWHGAORA021349, GWHGAORA060860, GWHGAORA057133, GWHGAORA043564, GWHGAORA044020, GWHGAORA060014, GWHGAORA005543, GWHGAORA021386, GWHGAORA063342, GWHGAORA037759, GWHGAORA006345, GWHGAORA033398, GWHGAORA044930, GWHGAORA010757, GWHGAORA006836, GWHGAORA047289, GWHGAORA017050, GWHGAORA056022,
GWHGAORA014285, GWHGAORA054381, GWHGAORA000976, GWHGAORA026168, GWHGAORA017862, GWHGAORA044024, GWHGAORA063352, GWHGAORA062484, GWHGAORA058638, GWHGAORA046537, GWHGAORA051928, GWHGAORA005450, GWHGAORA047578, GWHGAORA041069, GWHGAORA001316, GWHGAORA042235, GWHGAORA040239, GWHGAORA048977, GWHGAORA016261, GWHGAORA011187, GWHGAORA062361, GWHGAORA035469, GWHGAORA015622, GWHGAORA020571, GWHGAORA032343,
GWHGAORA028618, GWHGAORA020575, GWHGAORA035217, GWHGAORA061362, GWHGAORA051839, GWHGAORA037406, GWHGAORA044528, GWHGAORA022647, GWHGAORA065303, GWHGAORA055118, GWHGAORA010115, GWHGAORA029847, GWHGAORA013911, GWHGAORA018596, GWHGAORA002146, GWHGAORA000701, GWHGAORA015630, GWHGAORA049695, GWHGAORA020621, GWHGAORA039515, GWHGAORA000242, GWHGAORA061299, GWHGAORA047311, GWHGAORA001416, GWHGAORA044040,
GWHGAORA035169, GWHGAORA029872, GWHGAORA006908, GWHGAORA028301, GWHGAORA006936, GWHGAORA003039, GWHGAORA021690, GWHGAORA034272, GWHGAORA003347, GWHGAORA028641, GWHGAORA034307, GWHGAORA064810, GWHGAORA052015, GWHGAORA039172, GWHGAORA053381, GWHGAORA026039, GWHGAORA012812, GWHGAORA056037, GWHGAORA045275, GWHGAORA058535, GWHGAORA039540, GWHGAORA046560, GWHGAORA064079, GWHGAORA056349, GWHGAORA032339,
GWHGAORA014193, GWHGAORA040680, GWHGAORA020885, GWHGAORA033583, GWHGAORA034299, GWHGAORA043852, GWHGAORA034308, GWHGAORA058642, GWHGAORA037997, GWHGAORA050241, GWHGAORA000707, GWHGAORA018052, GWHGAORA014271, GWHGAORA021798, GWHGAORA040678, GWHGAORA039189, GWHGAORA001230, GWHGAORA049893, GWHGAORA017849, GWHGAORA034306, GWHGAORA044183, GWHGAORA035138, GWHGAORA032336, GWHGAORA028120, GWHGAORA044011,
GWHGAORA055819, GWHGAORA026204, GWHGAORA064440, GWHGAORA040653, GWHGAORA011151, GWHGAORA051562, GWHGAORA046464, GWHGAORA017200, GWHGAORA058603, GWHGAORA029448, GWHGAORA053839, GWHGAORA019712, GWHGAORA062210, GWHGAORA005207, GWHGAORA050245, GWHGAORA053070, GWHGAORA062725, GWHGAORA015621, GWHGAORA062746, GWHGAORA048609, GWHGAORA013353, GWHGAORA064955, GWHGAORA046206, GWHGAORA049891, GWHGAORA015633,
GWHGAORA005154, GWHGAORA034968, GWHGAORA033372, GWHGAORA042984, GWHGAORA013150, GWHGAORA024233, GWHGAORA052017, GWHGAORA016610, GWHGAORA002766, GWHGAORA037164, GWHGAORA029031, GWHGAORA050850, GWHGAORA050853, GWHGAORA060108, GWHGAORA026784, GWHGAORA004163, GWHGAORA030876, GWHGAORA014348, GWHGAORA058592, GWHGAORA057939, GWHGAORA028114, GWHGAORA045181, GWHGAORA018873, GWHGAORA041329, GWHGAORA000706,
GWHGAORA014036, GWHGAORA040493, GWHGAORA041013, GWHGAORA008176, GWHGAORA000196, GWHGAORA024179, GWHGAORA053854, GWHGAORA007966, GWHGAORA051846, GWHGAORA010928, GWHGAORA062723, GWHGAORA048845, GWHGAORA005989, GWHGAORA035819, GWHGAORA027477, GWHGAORA049691, GWHGAORA053390, GWHGAORA053400, GWHGAORA000715, GWHGAORA034972, GWHGAORA009058, GWHGAORA057995, GWHGAORA056303, GWHGAORA036624, GWHGAORA060111,
GWHGAORA044025, GWHGAORA062217, GWHGAORA013900, GWHGAORA062216, GWHGAORA061255, GWHGAORA046285, GWHGAORA024656, GWHGAORA058536, GWHGAORA010484, GWHGAORA044027, GWHGAORA036419, GWHGAORA023328, GWHGAORA013910, GWHGAORA002147, GWHGAORA021778, GWHGAORA027625, GWHGAORA030093, GWHGAORA058616, GWHGAORA048975, GWHGAORA052014, GWHGAORA035588, GWHGAORA056373, GWHGAORA064676, GWHGAORA028096, GWHGAORA013830,
GWHGAORA035679, GWHGAORA040684, GWHGAORA053026, GWHGAORA050849, GWHGAORA014810, GWHGAORA004136, GWHGAORA028298, GWHGAORA046738, GWHGAORA032334, GWHGAORA037378, GWHGAORA052018, GWHGAORA041062, GWHGAORA011662, GWHGAORA064279, GWHGAORA025897, GWHGAORA002263, GWHGAORA052824, GWHGAORA028594, GWHGAORA043349, GWHGAORA041534, GWHGAORA041025, GWHGAORA018029, GWHGAORA009997, GWHGAORA017546, GWHGAORA053389,
GWHGAORA019923, GWHGAORA037317, GWHGAORA011270, GWHGAORA058605, GWHGAORA021689, GWHGAORA027979, GWHGAORA008559, GWHGAORA000716, GWHGAORA046905, GWHGAORA022567, GWHGAORA049281, GWHGAORA032345, GWHGAORA012464, GWHGAORA045348, GWHGAORA053083, GWHGAORA037483, GWHGAORA047377, GWHGAORA012561, GWHGAORA001461, GWHGAORA032338, GWHGAORA062072, GWHGAORA010527, GWHGAORA063556, GWHGAORA024870, GWHGAORA008965,
GWHGAORA057477, GWHGAORA027880, GWHGAORA029353, GWHGAORA035587, GWHGAORA013763, GWHGAORA007479, GWHGAORA036625, GWHGAORA008009, GWHGAORA041519, GWHGAORA036558, GWHGAORA023764, GWHGAORA051745, GWHGAORA022382, GWHGAORA056023, GWHGAORA026174, GWHGAORA027680, GWHGAORA057955, GWHGAORA015677, GWHGAORA036708, GWHGAORA028300, GWHGAORA021777, GWHGAORA007185, GWHGAORA056334, GWHGAORA055615, GWHGAORA041766,
GWHGAORA058855, GWHGAORA059625, GWHGAORA012439, GWHGAORA027884, GWHGAORA051533, GWHGAORA001912, GWHGAORA040679, GWHGAORA053392, GWHGAORA013467, GWHGAORA004227, GWHGAORA042603, GWHGAORA027530, GWHGAORA045182, GWHGAORA056627, GWHGAORA054355, GWHGAORA017865, GWHGAORA052566, GWHGAORA012916, GWHGAORA031638, GWHGAORA001324, GWHGAORA036003, GWHGAORA015642, GWHGAORA021389, GWHGAORA036250, GWHGAORA018595,
GWHGAORA021799, GWHGAORA008964, GWHGAORA045492, GWHGAORA036267, GWHGAORA062701, GWHGAORA053069, GWHGAORA013966, GWHGAORA040658, GWHGAORA020577, GWHGAORA018391, GWHGAORA053826, GWHGAORA034257, GWHGAORA060219, GWHGAORA057463, GWHGAORA057076, GWHGAORA062057, GWHGAORA020918, GWHGAORA022380, GWHGAORA006186, GWHGAORA040683, GWHGAORA042116, GWHGAORA056387, GWHGAORA044705, GWHGAORA053384, GWHGAORA051943,
GWHGAORA058144, GWHGAORA005656, GWHGAORA009469, GWHGAORA063531, GWHGAORA041536, GWHGAORA022019, GWHGAORA035583, GWHGAORA059922, GWHGAORA008194, GWHGAORA026184, GWHGAORA033579, GWHGAORA010504, GWHGAORA001207, GWHGAORA057128, GWHGAORA027941, GWHGAORA017245, GWHGAORA023372, GWHGAORA027686, GWHGAORA056609, GWHGAORA018613, GWHGAORA053385, GWHGAORA064247, GWHGAORA017560, GWHGAORA008967, GWHGAORA027595,
GWHGAORA037906, GWHGAORA015632, GWHGAORA062525, GWHGAORA034305, GWHGAORA018683, GWHGAORA029456, GWHGAORA029346, GWHGAORA064379, GWHGAORA035051, GWHGAORA053398, GWHGAORA029350, GWHGAORA013912, GWHGAORA042680, GWHGAORA034271, GWHGAORA050239, GWHGAORA016043, GWHGAORA006832, GWHGAORA007449, GWHGAORA056107, GWHGAORA029093, GWHGAORA063908, GWHGAORA002377, GWHGAORA016435, GWHGAORA044018, GWHGAORA017020,
GWHGAORA029347, GWHGAORA035842, GWHGAORA012563, GWHGAORA057131, GWHGAORA017238, GWHGAORA040686, GWHGAORA049488, GWHGAORA031254, GWHGAORA040687, GWHGAORA015631, GWHGAORA047189, GWHGAORA016118, GWHGAORA055117, GWHGAORA018874, GWHGAORA053364, GWHGAORA032891, GWHGAORA058053, GWHGAORA008742, GWHGAORA002153, GWHGAORA004242, GWHGAORA056382, GWHGAORA040681, GWHGAORA058413, GWHGAORA053383, GWHGAORA005167,
GWHGAORA050982, GWHGAORA064197, GWHGAORA018115, GWHGAORA015623, GWHGAORA035839, GWHGAORA001911, GWHGAORA035190, GWHGAORA000723, GWHGAORA036588, GWHGAORA023371, GWHGAORA048842, GWHGAORA032341, GWHGAORA017572, GWHGAORA044028, GWHGAORA050538, GWHGAORA035271, GWHGAORA021066, GWHGAORA037166, GWHGAORA009695, GWHGAORA019282, GWHGAORA044016, GWHGAORA001310, GWHGAORA031256, GWHGAORA056306, GWHGAORA051989,
GWHGAORA027649, GWHGAORA047756, GWHGAORA026134, GWHGAORA050848, GWHGAORA028130, GWHGAORA057964, GWHGAORA008399, GWHGAORA010876, GWHGAORA035440, GWHGAORA041588, GWHGAORA036358, GWHGAORA046546, GWHGAORA028046, GWHGAORA035511, GWHGAORA054318, GWHGAORA030578, GWHGAORA048846, GWHGAORA002666, GWHGAORA011142, GWHGAORA050852, GWHGAORA033371, GWHGAORA028650, GWHGAORA000426, GWHGAORA050246, GWHGAORA032331,
GWHGAORA062055, GWHGAORA027683, GWHGAORA006835, GWHGAORA031947, GWHGAORA018612, GWHGAORA050987, GWHGAORA053386, GWHGAORA005988, GWHGAORA044022, GWHGAORA001940, GWHGAORA006088, GWHGAORA046737, GWHGAORA009193, GWHGAORA006938, GWHGAORA009231, GWHGAORA000724, GWHGAORA042835, GWHGAORA010929, GWHGAORA047310, GWHGAORA002228, GWHGAORA018700, GWHGAORA046284, GWHGAORA028349, GWHGAORA009594, GWHGAORA018114,
GWHGAORA002227, GWHGAORA017356, GWHGAORA044013, GWHGAORA010502, GWHGAORA017136, GWHGAORA058593, GWHGAORA058614, GWHGAORA001144, GWHGAORA062214, GWHGAORA008966, GWHGAORA060886, GWHGAORA063341, GWHGAORA000717, GWHGAORA047753, GWHGAORA047856, GWHGAORA062213, GWHGAORA061992, GWHGAORA058910, GWHGAORA062070, GWHGAORA044530, GWHGAORA050248, GWHGAORA036592, GWHGAORA007998, GWHGAORA023341, GWHGAORA036356,
GWHGAORA029509, GWHGAORA032335, GWHGAORA021797, GWHGAORA010114, GWHGAORA040277, GWHGAORA036014, GWHGAORA041070, GWHGAORA019051, GWHGAORA043288, GWHGAORA009008, GWHGAORA044019, GWHGAORA044029, GWHGAORA058600, GWHGAORA001618, GWHGAORA027971, GWHGAORA001148, GWHGAORA013913, GWHGAORA053361, GWHGAORA007999, GWHGAORA064956, GWHGAORA001097, GWHGAORA030191, GWHGAORA027972, GWHGAORA000719, GWHGAORA056065,
GWHGAORA034267, GWHGAORA049689, GWHGAORA022383, GWHGAORA053039, GWHGAORA004268, GWHGAORA045183, GWHGAORA017201, GWHGAORA045654, GWHGAORA008688, GWHGAORA020570, GWHGAORA008733, GWHGAORA000055, GWHGAORA040175, GWHGAORA038214, GWHGAORA048350, GWHGAORA000230, GWHGAORA037230, GWHGAORA062215, GWHGAORA022042, GWHGAORA006829, GWHGAORA014272, GWHGAORA064256, GWHGAORA017922, GWHGAORA010805, GWHGAORA027596,
GWHGAORA051910, GWHGAORA043484, GWHGAORA010480, GWHGAORA028047, GWHGAORA055820, GWHGAORA006831, GWHGAORA012258, GWHGAORA053038, GWHGAORA034266, GWHGAORA018389, GWHGAORA046739, GWHGAORA056302, GWHGAORA056293, GWHGAORA003130, GWHGAORA049696, GWHGAORA029924, GWHGAORA013960, GWHGAORA040240, GWHGAORA018116, GWHGAORA009007, GWHGAORA025829, GWHGAORA002925, GWHGAORA039103, GWHGAORA040651, GWHGAORA002917,
GWHGAORA002336, GWHGAORA011677, GWHGAORA032337, GWHGAORA001623, GWHGAORA035510, GWHGAORA061968, GWHGAORA027687, GWHGAORA027617, GWHGAORA016629, GWHGAORA057132, GWHGAORA047174, GWHGAORA013962, GWHGAORA050687, GWHGAORA021092, GWHGAORA039909, GWHGAORA018636, GWHGAORA044012, GWHGAORA007996, GWHGAORA018699, GWHGAORA021732, GWHGAORA005796, GWHGAORA017261, GWHGAORA027615, GWHGAORA018774, GWHGAORA054425,
GWHGAORA054354, GWHGAORA047579, GWHGAORA042640, GWHGAORA033581, GWHGAORA047234, GWHGAORA001313, GWHGAORA008494, GWHGAORA048344, GWHGAORA023358, GWHGAORA020619, GWHGAORA003569, GWHGAORA036378, GWHGAORA019711, GWHGAORA020573, GWHGAORA058602, GWHGAORA019710, GWHGAORA034973, GWHGAORA056056, GWHGAORA033901, GWHGAORA055302, GWHGAORA043475, GWHGAORA013831, GWHGAORA032332, GWHGAORA028642, GWHGAORA050249,
GWHGAORA040677, GWHGAORA010193, GWHGAORA034269, GWHGAORA008034, GWHGAORA003568, GWHGAORA031074, GWHGAORA062747, GWHGAORA005488, GWHGAORA030589, GWHGAORA010136, GWHGAORA053855, GWHGAORA054054, GWHGAORA056102, GWHGAORA040657, GWHGAORA053084, GWHGAORA051858, GWHGAORA064624, GWHGAORA056307, GWHGAORA047757, GWHGAORA014108, GWHGAORA027881, GWHGAORA022381, GWHGAORA054423, GWHGAORA023514, GWHGAORA013511,
GWHGAORA034969, GWHGAORA006527, GWHGAORA017532, GWHGAORA029354, GWHGAORA047226, GWHGAORA024531, GWHGAORA051532, GWHGAORA065174, GWHGAORA055105, GWHGAORA024574, GWHGAORA000720, GWHGAORA062748, GWHGAORA036005, GWHGAORA053287, GWHGAORA019582, GWHGAORA010780, GWHGAORA058637, GWHGAORA059026, GWHGAORA027614, GWHGAORA018778, GWHGAORA040656, GWHGAORA052517, GWHGAORA000197, GWHGAORA051738, GWHGAORA020576,
GWHGAORA015678, GWHGAORA055921, GWHGAORA051942, GWHGAORA044021, GWHGAORA053513, GWHGAORA042688, GWHGAORA052016, GWHGAORA061606, GWHGAORA020886, GWHGAORA037167, GWHGAORA056063, GWHGAORA041517, GWHGAORA053362, GWHGAORA036247, GWHGAORA032342, GWHGAORA008008, GWHGAORA029767, GWHGAORA023215, GWHGAORA065274, GWHGAORA050120, GWHGAORA036244, GWHGAORA019709, GWHGAORA018859, GWHGAORA042589, GWHGAORA007225,
GWHGAORA045824, GWHGAORA010534, GWHGAORA005490, GWHGAORA035821, GWHGAORA014270, GWHGAORA042461, GWHGAORA033877, GWHGAORA002226, GWHGAORA038540, GWHGAORA038076, GWHGAORA053397, GWHGAORA027192, GWHGAORA050190, GWHGAORA009140, GWHGAORA015643, GWHGAORA037246, GWHGAORA006184, GWHGAORA046740, GWHGAORA032890, GWHGAORA064098, GWHGAORA053299, GWHGAORA053625, GWHGAORA042349, GWHGAORA018038, GWHGAORA019162,
GWHGAORA017014, GWHGAORA001196, GWHGAORA050243, GWHGAORA004452, GWHGAORA058519, GWHGAORA029449, GWHGAORA008400, GWHGAORA002180, GWHGAORA007450, GWHGAORA053304, GWHGAORA063891, GWHGAORA044015, GWHGAORA041501, GWHGAORA015267, GWHGAORA060109, GWHGAORA002250, GWHGAORA018594, GWHGAORA005452, GWHGAORA057441, GWHGAORA001096, GWHGAORA033383, GWHGAORA024265, GWHGAORA005654, GWHGAORA042679, GWHGAORA043397,
GWHGAORA006181, GWHGAORA039907, GWHGAORA009211, GWHGAORA022569, GWHGAORA017388, GWHGAORA036170, GWHGAORA049490, GWHGAORA028656, GWHGAORA032344, GWHGAORA021353, GWHGAORA015624, GWHGAORA059269, GWHGAORA020574, GWHGAORA041784, GWHGAORA012249, GWHGAORA017138, GWHGAORA016907, GWHGAORA009099, GWHGAORA032340, GWHGAORA012460, GWHGAORA042396, GWHGAORA034262, GWHGAORA017160, GWHGAORA062724, GWHGAORA051739,
GWHGAORA018378, GWHGAORA044014, GWHGAORA062024, GWHGAORA054009, GWHGAORA023748, GWHGAORA051523, GWHGAORA053399, GWHGAORA006190, GWHGAORA042968, GWHGAORA064673, GWHGAORA031073, GWHGAORA062212, GWHGAORA037236, GWHGAORA059245, GWHGAORA006934, GWHGAORA004257, GWHGAORA037063, GWHGAORA058599, GWHGAORA054383, GWHGAORA023151, GWHGAORA027389, GWHGAORA014858, GWHGAORA056108, GWHGAORA007466, GWHGAORA018637,
GWHGAORA055894, GWHGAORA042681, GWHGAORA001208, GWHGAORA046531, GWHGAORA002225, GWHGAORA010134, GWHGAORA029457, GWHGAORA035048, GWHGAORA031255, GWHGAORA034268, GWHGAORA042834, GWHGAORA050686, GWHGAORA043424, GWHGAORA001879, GWHGAORA012529, GWHGAORA033895, GWHGAORA064382, GWHGAORA046246, GWHGAORA018682, GWHGAORA022208, GWHGAORA033935, GWHGAORA042585, GWHGAORA000702, GWHGAORA040532, GWHGAORA051358,
GWHGAORA026173, GWHGAORA013981, GWHGAORA012578, GWHGAORA052208, GWHGAORA046519, GWHGAORA002264, GWHGAORA018611, GWHGAORA013961, GWHGAORA010359, GWHGAORA053380, GWHGAORA019707, GWHGAORA013337, GWHGAORA021100, GWHGAORA053391, GWHGAORA048972, GWHGAORA041513, GWHGAORA061492, GWHGAORA021784, GWHGAORA064500, GWHGAORA028607, GWHGAORA040000, GWHGAORA029460, GWHGAORA029756, GWHGAORA020572, GWHGAORA034971,
GWHGAORA041063, GWHGAORA023361, GWHGAORA014895, GWHGAORA028064, GWHGAORA057122, GWHGAORA034261, GWHGAORA041586, GWHGAORA048109, GWHGAORA052426, GWHGAORA007458, GWHGAORA014075, GWHGAORA028299, GWHGAORA001154, GWHGAORA035742, GWHGAORA012458, GWHGAORA044159, GWHGAORA025802, GWHGAORA029017

MapMan bin: Enzyme classification > EC_1 oxidoreductases > EC_1.14 oxidoreductase acting on paired donor with incorporation or reduction of molecular oxygen
Identifier: 50.1.13
Parent bin: Enzyme classification > EC_1 oxidoreductases
